EMBL GEMs Deinococcus pimensis DSM 21231: Folate Metabolism
Organism: Deinococcus pimensis DSM 21231
12 reactions and 9 genes.
The model file names no subsystems; reactions are grouped by the subsystem or pathway that their identifiers have in BiGG, VMH, KEGG or MetaCyc, so a group may be only a fragment of its pathway.

reaction | equation | compartment | EC | gene rule | PMID
Alkaline phosphatase  Dihydroneopterin | 2-Amino-4-hydroxy-6-(erythro-1,2,3-trihydroxypropyl)dihydropteridine triphosphate + 3 H2O -> Dihydroneopterin + 2 H+ + 3 Phosphate | cytosol | 3.1.3.1 | WP_045234727.1 | -
Glycolaldehyde dehydrogenase | Glycolaldehyde + H2O + Nicotinamide adenine dinucleotide -> Glycolate + 2 H+ + Nicotinamide adenine dinucleotide - reduced | cytosol | 1.2.1.21 | WP_027482636.1 | -
2-amino-4-hydroxy-6-hydroxymethyldihydropteridine diphosphokinase | ATP + 2 Amino 4 hydroxy 6 hydroxymethyl 7 8 dihydropteridine -> AMP + H+ + 2 Amino 4 hydroxy 6 hydroxymethyl 7 8 dihydropteridine diphosphate | cytosol | - | WP_027482767.1 | -
Dihydropteroate synthase | 4-Aminobenzoate + 2 Amino 4 hydroxy 6 hydroxymethyl 7 8 dihydropteridine diphosphate -> Dihydropteroate + Diphosphate | cytosol | 2.5.1.15 | WP_027482767.1 or WP_045234700.1 | -
Methylenetetrahydrofolate dehydrogenase (NADP) | 5,10-Methylenetetrahydrofolate + Nicotinamide adenine dinucleotide phosphate <-> 5,10-Methenyltetrahydrofolate + Nicotinamide adenine dinucleotide phosphate - reduced | cytosol | 1.5.1.5 | WP_045233419.1 | -
Methenyltetrahydrofolate cyclohydrolase | H2O + 5,10-Methenyltetrahydrofolate <-> 10-Formyltetrahydrofolate + H+ | cytosol | 3.5.4.9 | WP_045233419.1 | -
Formyltetrahydrofolate deformylase | 10-Formyltetrahydrofolate + H2O -> Formate + H+ + 5,6,7,8-Tetrahydrofolate | cytosol | 3.5.1.10 | WP_027481597.1 | -
Formate-tetrahydrofolate ligase | ATP + Formate + 5,6,7,8-Tetrahydrofolate -> 10-Formyltetrahydrofolate + ADP + Phosphate | cytosol | 6.3.4.3 | WP_045233419.1 | -
Tetrahydrofolate aminomethyltransferase | H2O + 5,10-Methenyltetrahydrofolate -> 5-Formyltetrahydrofolate + H+ | cytosol | 2.1.2.10 | WP_027480714.1 | -
Aminomethyltransferase | 5-Formyltetrahydrofolate + H+ -> H2O + 5,10-Methenyltetrahydrofolate | cytosol | 2.1.2.10 | - | -
Methylenetetrahydrofolate dehydrogenase  NAD | 5,10-Methylenetetrahydrofolate + Nicotinamide adenine dinucleotide -> 5,10-Methenyltetrahydrofolate + Nicotinamide adenine dinucleotide - reduced | cytosol | 1.5.1.15 | WP_027481691.1 or WP_045233419.1 | -
5 10 methylenetetrahydrofolatereductase  NADPH | 2 H+ + 5,10-Methylenetetrahydrofolate + Nicotinamide adenine dinucleotide phosphate - reduced -> 5-Methyltetrahydrofolate + Nicotinamide adenine dinucleotide phosphate | cytosol | 1.5.1.20 | WP_027481781.1 | -